7,8-dihydroneopterin triphosphate biosynthesis in Gordonibacter massiliensis (ex Traore et al. 2017)

Class: Cofactor biosynthesis. Proteins placed by automatic annotation (unreviewed entries).

Sub-pathway: 7,8-dihydroneopterin triphosphate from GTP
Step 1 of 1: GTP cyclohydrolase I (EC 3.5.4.16). Genes: folE (H7313_00645, A0A842JBK7)
  GTP + H2O = 7,8-dihydroneopterin 3'-triphosphate + formate + H(+) [RHEA:17473]
